Tricarboxylic acid cycle in Pneumocystis murina B123

Class: Carbohydrate metabolism. Proteins placed by automatic annotation (unreviewed entries).

Sub-pathway: succinate from succinyl-CoA (ligase route)
Step 1 of 1: succinate--CoA ligase (ADP-forming) (EC 6.2.1.5). Genes: PNEG_01994 (M7NMC1), PNEG_00705 (M7NQW0)
  succinate + ATP + CoA = succinyl-CoA + ADP + phosphate [RHEA:17661]

Sub-pathway: fumarate from succinate (eukaryal route)
Step 1 of 1: succinate dehydrogenase (EC 1.3.5.1). Genes: PNEG_01289 (M7PJE4), PNEG_00097 (M7PMG0)
  a quinone + succinate = fumarate + a quinol [RHEA:40523]
